Hnrnpr
Organism: Mus musculus (translated from human by orthology)
Evidence: text mining, prediction, high-throughput screens or automatic expansion of pathway diagrams; not curated as such by hand
Identifier: A2AW40

Text-mined or predicted regulation:
1. E2f1 (Transcription factor E2F1) regulates transcription of Hnrnpr [PAZAR, DoRothEA confidence D; PMID 21310950]
2. E2f4 (Transcription factor E2F4) regulates transcription of Hnrnpr [PAZAR, DoRothEA confidence D; PMID 21247883]
3. Gata2 (Endothelial transcription factor GATA-2) regulates transcription of Hnrnpr [PAZAR, DoRothEA confidence D; PMID 21808000]
4. Transcription factors without a cited paper, each regulates transcription of Hnrnpr: Cebpb, Ep300, Fosl2, Foxa2, Gtf2b, Gtf2f1, Hdac2, Jund, Maff, Mafk, Max, Polr3a, Rxra, Smarcc1, Smc3, Sp1, Tbp, Tcf4 [ENCODE-distal]; Ctcf, Foxa1, Hnf4a [ENCODE-distal, PAZAR, DoRothEA confidence D]; Deaf1, Glyr1, Irf3 [ReMap, DoRothEA confidence D]; Egr1, Esr1, Ets1, Fos, Tfap2c [PAZAR, DoRothEA confidence D]; Gata3, Sox2 [JASPAR, PAZAR, DoRothEA confidence C]; Myb [RegNetwork, TRED, DoRothEA confidence D]; Myc [ENCODE-distal, ENCODE-proximal]; Stat1 [ARACNe-GTEx, ENCODE-proximal, HOCOMOCO, JASPAR, PAZAR, DoRothEA confidence B]